Organism: Petrotoga mexicana DSM 14811. Proteins placed by automatic annotation (unreviewed entries).

Other members. Genes: efp (X927_02945, A0A2K1PCE1)

Pathway: polypeptide chain elongation (protein biosynthesis) in Petrotoga mexicana DSM 14811.
